Molybdopterin biosynthesis in Mannheimia bovis

Class: Cofactor biosynthesis. Proteins placed by automatic annotation (unreviewed entries).

Member: molybdopterin synthase (EC 2.8.1.12). Genes: moaE (ICJ55_07780, A0A7H1C0Z3)
  2 [molybdopterin-synthase sulfur-carrier protein]-C-terminal-Gly-aminoethanethioate + cyclic pyranopterin phosphate + H2O = molybdopterin + 2 [molybdopterin-synthase sulfur-carrier protein]-C-terminal Gly-Gly + 2 H(+) [RHEA:26333]
Member: molybdopterin adenylyltransferase (EC 2.7.7.75). Genes: mog (ICJ55_03085, A0A7H1C444)
  molybdopterin + ATP + H(+) = adenylyl-molybdopterin + diphosphate [RHEA:31331]
Member: molybdopterin molybdotransferase (EC 2.10.1.1). Genes: moeA (ICJ55_09435, A0A7H1C1U8)
  adenylyl-molybdopterin + molybdate = Mo-molybdopterin + AMP + H(+) [RHEA:35047]
Member: GTP 3',8-cyclase (EC 4.1.99.22). Genes: moaA (ICJ55_07795, A0A7H1C0Z6)
  GTP + AH2 + S-adenosyl-L-methionine = (8S)-3',8-cyclo-7,8-dihydroguanosine 5'-triphosphate + 5'-deoxyadenosine + L-methionine + A + H(+) [RHEA:49576]
Member: cyclic pyranopterin monophosphate synthase (EC 4.6.1.17). Genes: moaC (ICJ55_07790, A0A7H1C0Z5)
  (8S)-3',8-cyclo-7,8-dihydroguanosine 5'-triphosphate = cyclic pyranopterin phosphate + diphosphate [RHEA:49580]
Other members. Genes: moaD (ICJ55_07785, A0A7H1C0Z4)
